Organism: Lotus japonicus
Source: MapMan bin assignment (MapMan store resource 543)

Regulatory protein (2):
lotjagi1g1v0329800, lotjagi3g1v0301100_lc

Transcription factor (1):
lotjagi1g1v0096400

Homolog pairing factor (2):
lotjagi1g1v0201500, lotjagi1g1v0220600_lc

Chromosome axis protein (1):
lotjagi5g1v0237300

Chromosome axis protein (1):
lotjagi4g1v0055800

MapMan bin: Cell division > meiotic recombination > meiotic initiation
Identifier: 13.3.1
Parent bin: Cell division > meiotic recombination
Child terms with annotated genes: Cell division > meiotic recombination > meiotic initiation > regulatory protein (DYAD/SWI1) (2); Cell division > meiotic recombination > meiotic initiation > transcription factor (MMD1/DUET) (1); Cell division > meiotic recombination > meiotic initiation > homolog pairing factor (ASY1) (2); Cell division > meiotic recombination > meiotic initiation > chromosome axis protein (ASY3) (1); Cell division > meiotic recombination > meiotic initiation > chromosome axis protein (ASY4) (1)
